Biotin biosynthesis in Aspergillus wentii DTO 134E9

Class: Cofactor biosynthesis. Proteins placed by automatic annotation (unreviewed entries).

Other members. Genes: ASPWEDRAFT_126739 (A0A1L9RTV1), ASPWEDRAFT_35970 (A0A1L9RTZ9)
